Phenylalanine degradation III

Organism: Triticum turgidum
Source: Plant Reactome R-TTU-1119267; GO: L-phenylalanine catabolic process (GO:0006559)

Inferred computationally, by protein orthology, from the curated rice pathway; names of forms and residue numbers follow that pathway's proteins.

Part of: Amino acid catabolism

Steps, following the curated links (steps without a link are placed after those that make their inputs):

1. Conversion of L-Phe into phenylpyruvate utilizing 2-oxo-glutarate
Inputs: L-Phe + 2OG
Outputs: L-Glu + phenylpyruvate
Compartment: cytosol
Where:
  L-Phe = L-phenylalanine zwitterion
  2OG = 2-oxoglutarate(2-)
  L-Glu = L-glutamate(1-)
  phenylpyruvate = keto-phenylpyruvic acid

2. Conversion of cytosolic phenylpyruvate into phenylacetaldehyde
Inputs: phenylpyruvate
Outputs: CO2 + Phenylacetaldehyde
Compartment: cytosol
Enzyme or catalyst: PDC, phenylpyruvate decarboxylase activity (EC 4.1.1.43)
Where:
  PDC = any of Homologues of PDC2, Homologues of PDC3
  Homologues of PDC2 = any of TRITD4Bv1G119590, TRITD4Av1G053880
  Homologues of PDC3 = any of TRITD0Uv1G014430, TRITD2Av1G285850, TRITD2Av1G021650, TRITD2Av1G021720, TRITD2Bv1G028690, TRITD2Bv1G028750, TRITD2Bv1G253640
Follows, from another pathway: aromatic amino acid transferase (in Phenylalanine biosynthesis I)
Next: step 3

3. Conversion of cytosolic phenylacetaldehyde into phenylethanol
Inputs: Phenylacetaldehyde + NADH
Outputs: NAD+ + 2-phenylethanol
Compartment: cytosol
Enzyme or catalyst: Homologues of ADH, alcohol dehydrogenase (NAD+) activity (EC 1.1.1.1)
Where:
  Homologues of ADH = any of TRITD1Bv1G202380, TRITD1Av1G206670, TRITD5Bv1G115600, TRITD5Av1G137630, TRITD4Av1G156820, TRITD4Av1G156850, TRITD4Bv1G040420, TRITD4Bv1G040430

Genes (17): TRITD0Uv1G014430, TRITD1Av1G206670, TRITD1Bv1G202380, TRITD2Av1G021650, TRITD2Av1G021720, TRITD2Av1G285850, TRITD2Bv1G028690, TRITD2Bv1G028750, TRITD2Bv1G253640, TRITD4Av1G053880, TRITD4Av1G156820, TRITD4Av1G156850, TRITD4Bv1G040420, TRITD4Bv1G040430, TRITD4Bv1G119590, TRITD5Av1G137630, TRITD5Bv1G115600